A KEGG organism pathway
Organism: Pongo pygmaeus (Bornean orangutan) (Eukaryotes > Animals > Mammals > Primates)
Genes are placed on KEGG's reference pathway by orthology. The organism may not use every step.

## Reaction sequence 1
(1) Pyruvate + Thiamin diphosphate => 2-(alpha-Hydroxyethyl)thiamine diphosphate. Pyruvate + Thiamin diphosphate <=> 2-(alpha-Hydroxyethyl)thiamine diphosphate + CO2 (R00014, EC 1.2.4.1). Catalysed by pyruvate dehydrogenase E1 component subunit alpha: PDHA1 (129024644), PDHA2 (129035600); pyruvate dehydrogenase E1 component subunit beta: PDHB (129032451).
(2) 2-(alpha-Hydroxyethyl)thiamine diphosphate + Enzyme N6-(lipoyl)lysine <=> [Dihydrolipoyllysine-residue acetyltransferase] S-acetyldihydrolipoyllysine + Thiamin diphosphate (R03270, EC 1.2.4.1). Catalysed by pyruvate dehydrogenase E1 component subunit alpha: PDHA1, PDHA2; pyruvate dehydrogenase E1 component subunit beta: PDHB.
(3) [Dihydrolipoyllysine-residue acetyltransferase] S-acetyldihydrolipoyllysine <=> Acetyl-CoA + Enzyme N6-(dihydrolipoyl)lysine. Acetyl-CoA + Enzyme N6-(dihydrolipoyl)lysine <=> CoA + [Dihydrolipoyllysine-residue acetyltransferase] S-acetyldihydrolipoyllysine (R02569, EC 2.3.1.12). Catalysed by pyruvate dehydrogenase E2 component (dihydrolipoyllysine-residue acetyltransferase): DLAT (129008254).
* Alternative to steps 1-3: Pyruvate => Acetyl-CoA. Pyruvate + CoA + NAD+ <=> Acetyl-CoA + CO2 + NADH + H+ (R00209, EC 1.2.1.104). Catalysed by pyruvate dehydrogenase E1 component subunit alpha: PDHA1, PDHA2; pyruvate dehydrogenase E1 component subunit beta: PDHB; dihydrolipoyl dehydrogenase: DLD (129040177); pyruvate dehydrogenase E2 component (dihydrolipoyllysine-residue acetyltransferase): DLAT.
(4) Enzyme N6-(dihydrolipoyl)lysine <=> Enzyme N6-(lipoyl)lysine. Enzyme N6-(dihydrolipoyl)lysine + NAD+ <=> Enzyme N6-(lipoyl)lysine + NADH + H+ (R07618, EC 1.8.1.4). Catalysed by dihydrolipoyl dehydrogenase: DLD.

## Further reactions
* (S)-Malate <=> Pyruvate + CO2. (S)-Malate + NADP+ <=> Pyruvate + CO2 + NADPH + H+ (R00216, EC 1.1.1.40). Catalysed by malate dehydrogenase (oxaloacetate-decarboxylating)(NADP+): ME3 (129007299), ME1 (129039236).
* Oxaloacetate <=> (S)-Malate. (S)-Malate + NAD+ <=> Oxaloacetate + NADH + H+ (R00342, EC 1.1.1.37). Catalysed by malate dehydrogenase: MDH1 (129030153); malate dehydrogenase: MDH2 (129041194).
* Phosphoenolpyruvate => Pyruvate. ATP + Pyruvate <=> ADP + Phosphoenolpyruvate (R00200, EC 2.7.1.40). Catalysed by pyruvate kinase: PKM (129014281); pyruvate kinase isozymes R/L: PKLR (129017990).
* Acetyl phosphate => Acetate. Acetyl phosphate + H2O <=> Acetate + Orthophosphate (R00317, EC 3.6.1.7). Catalysed by acylphosphatase: ACYP1 (129012611), ACYP2 (129030627).
* Acetyl-CoA => Acetate. Acetyl-CoA + H2O <=> CoA + Acetate (R00227, EC 3.1.2.1). Catalysed by acetyl-CoA hydrolase: ACOT12 (129037558).
* Acetate <=> Acetyl adenylate. ATP + Acetate <=> Diphosphate + Acetyl adenylate (R00316, EC 6.2.1.1). Catalysed by acetyl-CoA synthetase: ACSS2 (129021414), ACSS1 (129021494).
* Acetyl adenylate <=> Acetyl-CoA. Acetyl adenylate + CoA <=> AMP + Acetyl-CoA (R00236, EC 6.2.1.1). Catalysed by acetyl-CoA synthetase: ACSS2, ACSS1.
* Acetyl-CoA => Acetoacetyl-CoA. 2 Acetyl-CoA <=> CoA + Acetoacetyl-CoA (R00238, EC 2.3.1.9). Catalysed by acetyl-CoA C-acetyltransferase: ACAT1 (129008965), ACAT2 (129038835).
* (S)-Malate <=> Pyruvate. (S)-Malate + NAD+ <=> Pyruvate + CO2 + NADH + H+ (R00214, EC 1.1.1.38). Catalysed by malate dehydrogenase (oxaloacetate-decarboxylating): ME2 (129018847).
* Pyruvate => Oxaloacetate. ATP + Pyruvate + HCO3- <=> ADP + Orthophosphate + Oxaloacetate (R00344, EC 6.4.1.1). Catalysed by pyruvate carboxylase: PC (129009059).
* Acetyl-CoA => Malonyl-CoA. ATP + Acetyl-CoA + HCO3- <=> ADP + Orthophosphate + Malonyl-CoA (R00742, EC 6.4.1.2). Catalysed by acetyl-CoA carboxylase / biotin carboxylase 2: ACACB (129010841); acetyl-CoA carboxylase / biotin carboxylase 1: ACACA (129016981).
* (R)-Lactate => Pyruvate. (R)-Lactate + 2 Ferricytochrome c <=> Pyruvate + 2 Ferrocytochrome c + 2 H+ (R00197, EC 1.1.2.4). Catalysed by D-lactate dehydrogenase (cytochrome): LDHD (129015195).
* Phosphoenolpyruvate => Pyruvate. Nucleoside triphosphate + Pyruvate <=> NDP + Phosphoenolpyruvate (R02320, EC 2.7.1.40). Catalysed by pyruvate kinase: PKM; pyruvate kinase isozymes R/L: PKLR.
* Oxaloacetate <=> Phosphoenolpyruvate. GTP + Oxaloacetate <=> GDP + Phosphoenolpyruvate + CO2 (R00431, EC 4.1.1.32). Catalysed by phosphoenolpyruvate carboxykinase (GTP): PCK2 (129012841), PCK1 (129022068).
* Oxaloacetate <=> Phosphoenolpyruvate. ITP + Oxaloacetate <=> IDP + Phosphoenolpyruvate + CO2 (R00726, EC 4.1.1.32). Catalysed by phosphoenolpyruvate carboxykinase (GTP): PCK2, PCK1.
* (S)-Malate <=> Fumarate. (S)-Malate <=> Fumarate + H2O (R01082, EC 4.2.1.2). Catalysed by fumarate hydratase, class II: FH (129012772).
* (S)-Lactate <=> Pyruvate. (S)-Lactate + NAD+ <=> Pyruvate + NADH + H+ (R00703, EC 1.1.1.27). Catalysed by L-lactate dehydrogenase: LDHAL6A (129007660), 129007679, LDHC (129007752), LDHB (129009955), 129010313, LDHAL6B (129014165), 129044265, 129045087.
* Ethanol <=> Acetaldehyde. Ethanol + NADP+ <=> Acetaldehyde + NADPH + H+ (R00746, EC 1.1.1.2). Catalysed by alcohol dehydrogenase (NADP+): AKR1A1 (129037826).
* Acetaldehyde <=> Acetate. Acetaldehyde + NAD+ + H2O <=> Acetate + NADH + H+ (R00710, EC 1.2.1.3). Catalysed by aldehyde dehydrogenase (NAD+): ALDH2 (129009360), ALDH3A2 (129017751), ALDH1B1 (129043576), 129044260; aldehyde dehydrogenase family 9 member A1: ALDH9A1 (129033470); aldehyde dehydrogenase family 7 member A1: ALDH7A1 (129036711), 129037528.
* Ethanol <=> Acetaldehyde. Ethanol + NAD+ <=> Acetaldehyde + NADH + H+ (R00754, EC 1.1.1.1). Catalysed by S-(hydroxymethyl)glutathione dehydrogenase / alcohol dehydrogenase: ADH5 (129035180), 129037903; alcohol dehydrogenase 1/7: ADH1B (129035182), 129035183, 129035185, ADH7 (129035190); alcohol dehydrogenase 6: ADH6 (129035186); alcohol dehydrogenase 4: ADH4 (129035181).
* (R)-S-Lactoylglutathione => (R)-Lactate. (R)-S-Lactoylglutathione + H2O <=> Glutathione + (R)-Lactate (R01736, EC 3.1.2.6). Catalysed by hydroxyacylglutathione hydrolase: HAGH (129015949).
* (R)-Lactaldehyde <=> Methylglyoxal. (R)-Lactaldehyde + NAD+ <=> Methylglyoxal + NADH + H+ (R02527, EC 1.1.1.79). Catalysed by glyoxylate/hydroxypyruvate reductase: GRHPR (129043591).
* (R)-S-Lactoylglutathione <=> Methylglyoxal. (R)-S-Lactoylglutathione <=> Glutathione + Methylglyoxal (R02530, EC 4.4.1.5). Catalysed by lactoylglutathione lyase: GLO1 (129039042).

Name of this pathway: Pyruvate metabolism - Pongo pygmaeus (Bornean orangutan)
KEGG pathway ppyg00620
Class: Metabolism > Carbohydrate metabolism

## Modules complete in this genome
* Pyruvate oxidation, pyruvate => acetyl-CoA (M00307)
